Isopentenyl diphosphate biosynthesis via DXP pathway in Nocardioides psychrotolerans

Class: Isoprenoid biosynthesis. Proteins placed by automatic annotation (unreviewed entries).

Sub-pathway: isopentenyl diphosphate from 1-deoxy-D-xylulose 5-phosphate
Step 1 of 6: 1-deoxy-D-xylulose-5-phosphate reductoisomerase (EC 1.1.1.267). Genes: dxr (SAMN05216561_102298, A0A1I3D0K6)
  2-C-methyl-D-erythritol 4-phosphate + NADP(+) = 1-deoxy-D-xylulose 5-phosphate + NADPH + H(+) [RHEA:13717]
Step 3 of 6: 4-(cytidine 5'-diphospho)-2-C-methyl-D-erythritol kinase (EC 2.7.1.148). Genes: ispE (SAMN05216561_107184, A0A1I3HHR5)
  4-CDP-2-C-methyl-D-erythritol + ATP = 4-CDP-2-C-methyl-D-erythritol 2-phosphate + ADP + H(+) [RHEA:18437]
Step 4 of 6: 2-C-methyl-D-erythritol 2,4-cyclodiphosphate synthase (EC 4.6.1.12). Genes: ispF (SAMN05216561_101384, A0A1I3BX93)
  4-CDP-2-C-methyl-D-erythritol 2-phosphate = 2-C-methyl-D-erythritol 2,4-cyclic diphosphate + CMP [RHEA:23864]
Step 5 of 6: (E)-4-hydroxy-3-methylbut-2-enyl-diphosphate synthase (flavodoxin) (EC 1.17.7.3). Genes: ispG (SAMN05216561_102301, A0A1I3D0J4)
  (2E)-4-hydroxy-3-methylbut-2-enyl diphosphate + oxidized [flavodoxin] + H2O + 2 H(+) = 2-C-methyl-D-erythritol 2,4-cyclic diphosphate + reduced [flavodoxin] [RHEA:43604]
Step 6 of 6: 4-hydroxy-3-methylbut-2-enyl diphosphate reductase (EC 1.17.7.4). Genes: ispH (SAMN05216561_10967, A0A1I3IL94)
  dimethylallyl diphosphate + 2 oxidized [2Fe-2S]-[ferredoxin] + H2O = (2E)-4-hydroxy-3-methylbut-2-enyl diphosphate + 2 reduced [2Fe-2S]-[ferredoxin] + 2 H(+) [RHEA:24825]
  isopentenyl diphosphate + 2 oxidized [2Fe-2S]-[ferredoxin] + H2O = (2E)-4-hydroxy-3-methylbut-2-enyl diphosphate + 2 reduced [2Fe-2S]-[ferredoxin] + 2 H(+) [RHEA:24488]
